Organism: Populus trichocarpa
Source: PlantGSEA

Genes (2):
Potri.001G389300, Potri.011G108800

Set: KEGG_ANAPHASE-PROMOTING_COMPLEX_SUBUNIT_6
anaphase-promoting complex subunit 6
